Glutathione biosynthesis in Oryzias latipes

Class: Sulfur metabolism. Proteins placed by automatic annotation (unreviewed entries).

Sub-pathway: glutathione from L-cysteine and L-glutamate
Step 1 of 2: glutamate--cysteine ligase (EC 6.3.2.2). Genes: gclc (H2M1L3)
  L-cysteine + L-glutamate + ATP = gamma-L-glutamyl-L-cysteine + ADP + phosphate + H(+) [RHEA:13285]
Step 2 of 2: glutathione synthase (EC 6.3.2.3). Genes: gss (H2L864)
  gamma-L-glutamyl-L-cysteine + glycine + ATP = glutathione + ADP + phosphate + H(+) [RHEA:13557]
  gamma-L-glutamyl-(2S)-2-aminobutanoate + glycine + ATP = ophthalmate + ADP + phosphate + H(+) [RHEA:72075]

Not placed at a step:
Other members. Genes: gclm (H2MRL9)
